Pathway: Pentose phosphate pathway - Acidovorax radicis
KEGG pathway arad00030
Organism: Acidovorax radicis (Prokaryotes > Bacteria > Betaproteobacteria > Acidovorax)
Derived from the reference map by orthology, which does not show that the pathway is active here.
Class: Metabolism > Carbohydrate metabolism

[Pentose phosphate pathway, non-oxidative phase, fructose-6P => ribose-5P (module M00007, complete in this genome)]
1) D-Fructose 6-phosphate + D-Glyceraldehyde 3-phosphate <=> D-Erythrose 4-phosphate + D-Xylulose 5-phosphate (R01067, EC 2.2.1.1). Catalysed by transketolase: tkt (KI609_21385).
2) D-Erythrose 4-phosphate + D-Fructose 6-phosphate <=> Sedoheptulose 7-phosphate + D-Glyceraldehyde 3-phosphate. Sedoheptulose 7-phosphate + D-Glyceraldehyde 3-phosphate <=> D-Erythrose 4-phosphate + D-Fructose 6-phosphate (R08575, EC 2.2.1.2). Catalysed by transaldolase: tal (KI609_04110).
3) Sedoheptulose 7-phosphate + D-Glyceraldehyde 3-phosphate <=> D-Ribose 5-phosphate + D-Xylulose 5-phosphate (R01641, EC 2.2.1.1). Catalysed by transketolase: tkt.
4) D-Xylulose 5-phosphate <=> D-Ribulose 5-phosphate. D-Ribulose 5-phosphate <=> D-Xylulose 5-phosphate (R01529, EC 5.1.3.1). Catalysed by ribulose-phosphate 3-epimerase: rpe (KI609_20765).
5) D-Ribulose 5-phosphate <=> D-Ribose 5-phosphate. D-Ribose 5-phosphate <=> D-Ribulose 5-phosphate (R01056, EC 5.3.1.6). Catalysed by ribose 5-phosphate isomerase A: rpiA (KI609_12560).

[Entner-Doudoroff pathway, glucose-6P => glyceraldehyde-3P + pyruvate (module M00008, complete in this genome)]
1) beta-D-Glucose 6-phosphate => D-Glucono-1,5-lactone 6-phosphate. beta-D-Glucose 6-phosphate + NADP+ <=> D-Glucono-1,5-lactone 6-phosphate + NADPH + H+ (R02736, EC 1.1.1.363, 1.1.1.49). Catalysed by glucose-6-phosphate 1-dehydrogenase: zwf (KI609_04160).
2) D-Glucono-1,5-lactone 6-phosphate => 6-Phospho-D-gluconate. D-Glucono-1,5-lactone 6-phosphate + H2O <=> 6-Phospho-D-gluconate (R02035, EC 3.1.1.31). Catalysed by 6-phosphogluconolactonase: KI609_04720, KI609_11510.
3) 6-Phospho-D-gluconate => 2-Dehydro-3-deoxy-6-phospho-D-gluconate. 6-Phospho-D-gluconate <=> 2-Dehydro-3-deoxy-6-phospho-D-gluconate + H2O (R02036, EC 4.2.1.12). Catalysed by phosphogluconate dehydratase: edd (KI609_04180).
4) 2-Dehydro-3-deoxy-6-phospho-D-gluconate <=> D-Glyceraldehyde 3-phosphate + Pyruvate (R05605, EC 4.1.2.14). Catalysed by 2-dehydro-3-deoxyphosphogluconate aldolase / (4S)-4-hydroxy-2-oxoglutarate aldolase: eda (KI609_04185).

[Pentose phosphate pathway (Pentose phosphate cycle) (module M00004, partly present)]
1) beta-D-Glucose 6-phosphate => D-Glucono-1,5-lactone 6-phosphate. Reaction R02736 (zwf), as in step 1 of module M00008. Alternatively: beta-D-Glucose 6-phosphate + NAD+ <=> D-Glucono-1,5-lactone 6-phosphate + NADH + H+ (R10907, EC 1.1.1.363). Catalysed by glucose-6-phosphate 1-dehydrogenase: zwf.
2) D-Glucono-1,5-lactone 6-phosphate => 6-Phospho-D-gluconate. Reaction R02035 (KI609_04720, KI609_11510), as in step 2 of module M00008.
3) 6-Phospho-D-gluconate => D-Ribulose 5-phosphate. Reaction R01528 or R10221. No gene is listed for this step.
4) D-Ribulose 5-phosphate <=> D-Xylulose 5-phosphate. Reaction R01529 (rpe), as in step 4 of module M00007.
5) From the product of step 3: D-Ribulose 5-phosphate <=> D-Ribose 5-phosphate. Reaction R01056 (rpiA), as in step 5 of module M00007.
6) D-Ribose 5-phosphate + D-Xylulose 5-phosphate <=> Sedoheptulose 7-phosphate + D-Glyceraldehyde 3-phosphate. Reaction R01641 (tkt), as in step 3 of module M00007.
7) Sedoheptulose 7-phosphate + D-Glyceraldehyde 3-phosphate <=> D-Erythrose 4-phosphate + D-Fructose 6-phosphate. Reaction R08575 (tal), as in step 2 of module M00007.
8) D-Erythrose 4-phosphate + D-Xylulose 5-phosphate <=> D-Fructose 6-phosphate + D-Glyceraldehyde 3-phosphate. Reaction R01067 (tkt), as in step 1 of module M00007.
9) D-Fructose 6-phosphate <=> alpha-D-Glucose 6-phosphate. alpha-D-Glucose 6-phosphate <=> D-Fructose 6-phosphate (R13199, EC 5.3.1.9). Catalysed by glucose-6-phosphate isomerase: pgi (KI609_04165).
10) alpha-D-Glucose 6-phosphate <=> beta-D-Glucose 6-phosphate (R02739, EC 5.3.1.9). Catalysed by glucose-6-phosphate isomerase: pgi.

[Formaldehyde assimilation, ribulose monophosphate pathway (module M00345, partly present)]
1) D-Ribulose 5-phosphate + Formaldehyde <=> D-arabino-Hex-3-ulose 6-phosphate. Reaction R05338. No gene is listed for this step.
2) D-arabino-Hex-3-ulose 6-phosphate <=> D-Fructose 6-phosphate. Reaction R05339. No gene is listed for this step.
3) D-Fructose 6-phosphate => D-Fructose 1,6-bisphosphate. ATP + D-Fructose 6-phosphate <=> ADP + D-Fructose 1,6-bisphosphate (R00756, EC 2.7.1.11). Catalysed by 6-phosphofructokinase 2: KI609_20655.
4) D-Fructose 1,6-bisphosphate <=> D-Glyceraldehyde 3-phosphate. D-Fructose 1,6-bisphosphate <=> Glycerone phosphate + D-Glyceraldehyde 3-phosphate (R01068, EC 4.1.2.13). Catalysed by fructose-bisphosphate aldolase, class II: fba (KI609_21335).

[Further reactions]
  D-Ribose 5-phosphate <=> 5-Phospho-alpha-D-ribose 1-diphosphate. ATP + D-Ribose 5-phosphate <=> AMP + 5-Phospho-alpha-D-ribose 1-diphosphate (R01049, EC 2.7.6.1). Catalysed by ribose-phosphate pyrophosphokinase: KI609_12420, KI609_18000.
  2-Dehydro-3-deoxy-D-gluconate => 2-Dehydro-3-deoxy-6-phospho-D-gluconate. ATP + 2-Dehydro-3-deoxy-D-gluconate <=> ADP + 2-Dehydro-3-deoxy-6-phospho-D-gluconate (R01541, EC 2.7.1.45). Catalysed by 2-dehydro-3-deoxygluconokinase: KI609_15335.
  6-Phospho-D-gluconate => 6-Phospho-2-dehydro-D-gluconate. 6-Phospho-D-gluconate + NAD+ <=> 6-Phospho-2-dehydro-D-gluconate + NADH + H+ (R02032, EC 1.1.1.43). Catalysed by phosphogluconate 2-dehydrogenase: KI609_15330.
  6-Phospho-D-gluconate => 6-Phospho-2-dehydro-D-gluconate. 6-Phospho-D-gluconate + NADP+ <=> 6-Phospho-2-dehydro-D-gluconate + NADPH + H+ (R02034, EC 1.1.1.43). Catalysed by phosphogluconate 2-dehydrogenase: KI609_15330.
  D-Fructose 1,6-bisphosphate => D-Fructose 6-phosphate. D-Fructose 1,6-bisphosphate + H2O <=> D-Fructose 6-phosphate + Orthophosphate (R00762, EC 3.1.3.11). Catalysed by fructose-1,6-bisphosphatase I: KI609_10235.
  alpha-D-Glucose 6-phosphate <=> beta-D-Fructose 6-phosphate (R02740, EC 5.3.1.9). Catalysed by glucose-6-phosphate isomerase: pgi.
  D-Gluconic acid => 6-Phospho-D-gluconate. ATP + D-Gluconic acid <=> ADP + 6-Phospho-D-gluconate (R01737, EC 2.7.1.12). Catalysed by gluconokinase: KI609_16300.
  D-Gluconic acid <=> 2-Keto-D-gluconic acid. D-Gluconic acid + NADP+ <=> 2-Keto-D-gluconic acid + NADPH + H+ (R01739, EC 1.1.1.215). Catalysed by glyoxylate/hydroxypyruvate/2-ketogluconate reductase: KI609_10500.
  D-Glycerate => 2-Phospho-D-glycerate. D-Glycerate + ATP <=> 2-Phospho-D-glycerate + ADP (R08572, EC 2.7.1.165). Catalysed by glycerate 2-kinase: KI609_17625.
  D-Glucono-1,5-lactone => D-Gluconic acid. D-Glucono-1,5-lactone + H2O <=> D-Gluconic acid (R01519, EC 3.1.1.17). Catalysed by gluconolactonase: KI609_13125.
  D-Ribose <=> D-Ribose 5-phosphate. ATP + D-Ribose <=> ADP + D-Ribose 5-phosphate (R01051, EC 2.7.1.15). Catalysed by ribokinase: rbsK (KI609_03130).
  beta-D-Glucose <=> D-Glucono-1,5-lactone. beta-D-Glucose + NAD+ <=> D-Glucono-1,5-lactone + NADH + H+ (R01520, EC 1.1.1.47). Catalysed by glucose 1-dehydrogenase: KI609_11890.
  beta-D-Glucose <=> D-Glucono-1,5-lactone. beta-D-Glucose + NADP+ <=> D-Glucono-1,5-lactone + NADPH + H+ (R01521, EC 1.1.1.47). Catalysed by glucose 1-dehydrogenase: KI609_11890.
  Deoxyribose <=> 2-Deoxy-D-ribose 5-phosphate. 2-Deoxy-D-ribose 5-phosphate + ADP <=> Deoxyribose + ATP (R02750, EC 2.7.1.15). Catalysed by ribokinase: rbsK.
  D-Ribose 1,5-bisphosphate => 5-Phospho-alpha-D-ribose 1-diphosphate. D-Ribose 1,5-bisphosphate + ATP <=> 5-Phospho-alpha-D-ribose 1-diphosphate + ADP (R06836, EC 2.7.4.23). Catalysed by ribose 1,5-bisphosphokinase: phnN (KI609_02565).

[Modules complete in this genome]
  PRPP biosynthesis, ribose-5P => PRPP (M00005)
  Pentose phosphate pathway, non-oxidative phase, fructose-6P => ribose-5P (M00007)
  Entner-Doudoroff pathway, glucose-6P => glyceraldehyde-3P + pyruvate (M00008)
